One subsystem of Merdicola_faecigallinarum_corn_gapFilled_adapted (ParkinsonLab/Chicken_microbiome), a genome-scale metabolic model of Candidatus Merdicola faecigallinarum: 5 reactions and 2 genes.

reaction | equation | compartment | EC | gene rule | PMID
alpha-D-Glucose 1-phosphate 1,6-phosphomutase | Glucose-1-phosphate <=> D-glucose-6-phosphate | cytosol | 5.4.2.2, 2.7.5.1 | k141_192_7691_6147 | -
D-Ribose 1,5-phosphomutase | Ribose 1-phosphate <=> ribose-5-phosphate | cytosol | 5.4.2.7, 2.7.5.6 | k141_192_7691_6147 or k141_193_14796_15965 | -
alpha-D-Hexose 1-phosphate 1,6-phosphomutase | alpha-D-Hexose 1-phosphate <=> alpha-D-Hexose 6-phosphate | cytosol | 5.4.2.2, 2.7.5.1 | k141_192_7691_6147 | -
alpha-D-glucose 1,6-phosphomutase | Glucose-1-phosphate <=> beta-D-Glucose 6-phosphate | cytosol | 5.4.2.2, 2.7.5.1 | k141_192_7691_6147 | -
D-Ribose 1,5-phosphomutase | Ribose 1-phosphate <=> alpha-D-Ribose 5-phosphate | cytosol | 5.4.2.7, 2.7.5.6 | k141_192_7691_6147 or k141_193_14796_15965 | -

Genes: k141_192_7691_6147, k141_193_14796_15965

Subsystem: glycogen biosynthesis I (from ADP-D-Glucose)